A KEGG organism pathway
Organism: Pantoea phytobeneficialis (Prokaryotes > Bacteria > Enterobacteria > Pantoea)
Genes are placed on KEGG's reference pathway by orthology. The organism may not use every step.

[Reaction sequence 1]
1) Acetyl-CoA <=> Acetyl phosphate. Acetyl-CoA + Orthophosphate <=> CoA + Acetyl phosphate (R00230, EC 2.3.1.8). Catalysed by phosphate acetyltransferase: CTZ24_14900.
2) Acetyl phosphate <=> Acetate. ATP + Acetate <=> ADP + Acetyl phosphate (R00315, EC 2.7.2.1). Catalysed by acetate kinase: CTZ24_14905.

[Reaction sequence 2 (genes listed for only part of it)]
1) Acetyl-CoA => Pyruvate. 2 Reduced ferredoxin + Acetyl-CoA + CO2 + 2 H+ <=> 2 Oxidized ferredoxin + Pyruvate + CoA (R01196, EC 1.2.7.1). Catalysed by pyruvate-ferredoxin/flavodoxin oxidoreductase: nifJ (CTZ24_10605), nifJ (CTZ24_25080). Alternatively: Pyruvate + CoA + Oxidized flavodoxin <=> Acetyl-CoA + CO2 + Reduced flavodoxin (R10866, EC 1.2.8.1). Catalysed by pyruvate-ferredoxin/flavodoxin oxidoreductase: nifJ.
2) Pyruvate => Phosphoenolpyruvate. ATP + Pyruvate + H2O <=> AMP + Phosphoenolpyruvate + Orthophosphate (R00199, EC 2.7.9.2). Catalysed by pyruvate, water dikinase: CTZ24_08820.
3) Phosphoenolpyruvate => Oxaloacetate. Orthophosphate + Oxaloacetate <=> H2O + Phosphoenolpyruvate + CO2 (R00345, EC 4.1.1.31). Catalysed by phosphoenolpyruvate carboxylase: CTZ24_19620.
4) Oxaloacetate => (S)-Malate. (S)-Malate + NAD+ <=> Oxaloacetate + NADH + H+ (R00342, EC 1.1.1.37). Catalysed by malate dehydrogenase: CTZ24_18145.
5) (S)-Malate <=> Fumarate. (S)-Malate <=> Fumarate + H2O (R01082, EC 4.2.1.2). Catalysed by fumarate hydratase, class I: CTZ24_08420; fumarate hydratase, class II: fumC (CTZ24_09330).
6) Fumarate <=> Succinate. Quinone + Succinate <=> Hydroquinone + Fumarate (R02164, EC 1.3.5.1). Catalysed by succinate dehydrogenase flavoprotein subunit: CTZ24_05770; succinate dehydrogenase iron-sulfur subunit: sdhB (CTZ24_05775); succinate dehydrogenase cytochrome b subunit: sdhC (CTZ24_05760); succinate dehydrogenase membrane anchor subunit: sdhD (CTZ24_05765). Alternatively: Succinate + NAD+ <=> Fumarate + NADH + H+ (R00402, EC 1.3.1.6). Catalysed by fumarate reductase (NADH): CTZ24_08430.
7) Succinate => Succinyl-CoA. ATP + Succinate + CoA <=> ADP + Orthophosphate + Succinyl-CoA (R00405, EC 6.2.1.5). Catalysed by succinyl-CoA synthetase alpha subunit: CTZ24_05795; succinyl-CoA synthetase beta subunit: CTZ24_05790.
8) Succinyl-CoA => 2-Oxoglutarate. Reaction R01197. No gene is listed for this step.
9) 2-Oxoglutarate => Isocitrate. Isocitrate + NADP+ <=> 2-Oxoglutarate + CO2 + NADPH + H+ (R00267, EC 1.1.1.42). Catalysed by isocitrate dehydrogenase: CTZ24_08135.
10) Isocitrate => cis-Aconitate. Isocitrate <=> cis-Aconitate + H2O (R01900, EC 4.2.1.3). Catalysed by aconitate hydratase 2 / 2-methylisocitrate dehydratase: acnB (CTZ24_03630); aconitate hydratase A / 2-methylisocitrate dehydratase: acnA (CTZ24_10840).
11) cis-Aconitate => Citrate. Citrate <=> cis-Aconitate + H2O (R01325, EC 4.2.1.3). Catalysed by aconitate hydratase 2 / 2-methylisocitrate dehydratase: acnB; aconitate hydratase A / 2-methylisocitrate dehydratase: acnA.
12) Citrate => (3S)-Citryl-CoA. Reaction R01322. No gene is listed for this step.
13) (3S)-Citryl-CoA => Oxaloacetate + Acetyl-CoA. Reaction R00354. No gene is listed for this step.

[Further reactions]
* Acetyl-CoA => Malonyl-CoA. ATP + Acetyl-CoA + HCO3- <=> ADP + Orthophosphate + Malonyl-CoA (R00742, EC 6.4.1.2). Catalysed by acetyl-CoA carboxylase, biotin carboxylase subunit: accC (CTZ24_18265); acetyl-CoA carboxylase carboxyl transferase subunit alpha: CTZ24_03965; acetyl-CoA carboxylase carboxyl transferase subunit beta: CTZ24_14795; acetyl-CoA carboxylase biotin carboxyl carrier protein: accB (CTZ24_18250), accB (CTZ24_21515).
* CO2 => Formate. CO2 + Hydrogen <=> Formate (R12754, EC 1.17.98.5). Catalysed by formate dehydrogenase (hydrogenase) / hydrogen-dependent carbon dioxide reductase: CTZ24_22805.
* 10-Formyltetrahydrofolate => 5,10-Methenyltetrahydrofolate. 5,10-Methenyltetrahydrofolate + H2O <=> 10-Formyltetrahydrofolate + H+ (R01655, EC 3.5.4.9). Catalysed by methylenetetrahydrofolate dehydrogenase (NADP+) / methenyltetrahydrofolate cyclohydrolase: CTZ24_05220.
* 5,10-Methenyltetrahydrofolate => 5,10-Methylenetetrahydrofolate. 5,10-Methylenetetrahydrofolate + NADP+ <=> 5,10-Methenyltetrahydrofolate + NADPH (R01220, EC 1.5.1.5). Catalysed by methylenetetrahydrofolate dehydrogenase (NADP+) / methenyltetrahydrofolate cyclohydrolase: CTZ24_05220.
* 5,10-Methylenetetrahydrofolate => 5-Methyltetrahydrofolate. 5-Methyltetrahydrofolate + NAD+ <=> 5,10-Methylenetetrahydrofolate + NADH + H+ (R07168, EC 1.5.1.54). Catalysed by methylenetetrahydrofolate reductase (NADH): metF (CTZ24_19625).
* Acetate => Acetyl-CoA. ATP + Acetate + CoA <=> AMP + Diphosphate + Acetyl-CoA (R00235, EC 6.2.1.1). Catalysed by acetyl-CoA synthetase: acs (CTZ24_01755).

This pathway is Carbon fixation pathways in prokaryotes - Pantoea phytobeneficialis.
KEGG pathway ppho00720
Class: Metabolism > Energy metabolism

[Modules complete in this genome]
* Phosphate acetyltransferase-acetate kinase pathway, acetyl-CoA => acetate (M00579)
